Isopentenyl diphosphate biosynthesis via DXP pathway in Nocardia asteroides NBRC 15531

Class: Isoprenoid biosynthesis. Proteins placed by automatic annotation (unreviewed entries).

Sub-pathway: isopentenyl diphosphate from 1-deoxy-D-xylulose 5-phosphate
Step 1 of 6: 1-deoxy-D-xylulose-5-phosphate reductoisomerase (EC 1.1.1.267). Genes: dxr (NCAST_05_04080, U5E6P8)
  2-C-methyl-D-erythritol 4-phosphate + NADP(+) = 1-deoxy-D-xylulose 5-phosphate + NADPH + H(+) [RHEA:13717]
Step 2 of 6: 2-C-methyl-D-erythritol 4-phosphate cytidylyltransferase (EC 2.7.7.60). Genes: ispD (NCAST_25_00420, U5E4Z8)
  2-C-methyl-D-erythritol 4-phosphate + CTP + H(+) = 4-CDP-2-C-methyl-D-erythritol + diphosphate [RHEA:13429]
Step 3 of 6: 4-(cytidine 5'-diphospho)-2-C-methyl-D-erythritol kinase (EC 2.7.1.148). Genes: ispE (NCAST_20_05580, U5EBZ1)
  4-CDP-2-C-methyl-D-erythritol + ATP = 4-CDP-2-C-methyl-D-erythritol 2-phosphate + ADP + H(+) [RHEA:18437]
Step 4 of 6: 2-C-methyl-D-erythritol 2,4-cyclodiphosphate synthase (EC 4.6.1.12). Genes: ispF (NCAST_25_00410, U5EE07)
  4-CDP-2-C-methyl-D-erythritol 2-phosphate = 2-C-methyl-D-erythritol 2,4-cyclic diphosphate + CMP [RHEA:23864]
Step 5 of 6: (E)-4-hydroxy-3-methylbut-2-enyl-diphosphate synthase (flavodoxin) (EC 1.17.7.3). Genes: ispG (NCAST_05_04100, U5E6L2)
  (2E)-4-hydroxy-3-methylbut-2-enyl diphosphate + oxidized [flavodoxin] + H2O + 2 H(+) = 2-C-methyl-D-erythritol 2,4-cyclic diphosphate + reduced [flavodoxin] [RHEA:43604]
Step 6 of 6: 4-hydroxy-3-methylbut-2-enyl diphosphate reductase (EC 1.17.7.4). Genes: ispH (NCAST_12_00770, U5EC43)
  isopentenyl diphosphate + 2 oxidized [2Fe-2S]-[ferredoxin] + H2O = (2E)-4-hydroxy-3-methylbut-2-enyl diphosphate + 2 reduced [2Fe-2S]-[ferredoxin] + 2 H(+) [RHEA:24488]
  dimethylallyl diphosphate + 2 oxidized [2Fe-2S]-[ferredoxin] + H2O = (2E)-4-hydroxy-3-methylbut-2-enyl diphosphate + 2 reduced [2Fe-2S]-[ferredoxin] + 2 H(+) [RHEA:24825]
